Organism: Zea mays
Source: MapMan bin assignment (PLAZA 5.0)

NAD-dependent glycerol-3-phosphate dehydrogenase (3):
LOC100191807, LOC100273065, LOC100273469

Glycerol-3-phosphate acyltransferase (7):
LOC103631765 LOC100191740 LOC100282930 LOC100272827 LOC100280283 LOC100281051 LOC100382119

Glycerol-3-phosphate acyltransferase (2):
LOC100279795, LOC100382209

Lysophosphatidate acyltransferase (4):
LOC732844, LOC100285585, LOC100282234, LOC100304330

MapMan bin: Lipid metabolism > glycerolipid biosynthesis > phosphatidate > endoplasmic reticulum phosphatidate biosynthesis
Identifier: 5.2.1.2
Parent bin: Lipid metabolism > glycerolipid biosynthesis > phosphatidate
Child terms with annotated genes: Lipid metabolism > glycerolipid biosynthesis > phosphatidate > endoplasmic reticulum phosphatidate biosynthesis > NAD-dependent glycerol-3-phosphate dehydrogenase (3); Lipid metabolism > glycerolipid biosynthesis > phosphatidate > endoplasmic reticulum phosphatidate biosynthesis > glycerol-3-phosphate acyltransferase (GPAT4-8) (7); Lipid metabolism > glycerolipid biosynthesis > phosphatidate > endoplasmic reticulum phosphatidate biosynthesis > glycerol-3-phosphate acyltransferase (GPAT9) (2); Lipid metabolism > glycerolipid biosynthesis > phosphatidate > endoplasmic reticulum phosphatidate biosynthesis > lysophosphatidate acyltransferase (LPAT) (4)
